Organism: Oryza meridionalis

Inferred computationally, by protein orthology, from the curated rice pathway; names of forms and residue numbers follow that pathway's proteins.

Steps (the source gives no order; links and order are inferred where one step's product is used by another):

Step 1. aspartate kinase plastidic
L-Asp + ATP -> 4-Phospho-L-aspartate + ADP
Location: plastid stroma
Catalyst: aspartate kinase, aspartate kinase activity (EC 2.7.2.4)
Where:
  L-Asp = L-aspartate(1-)
  4-Phospho-L-aspartate = 4-phospho-L-aspartic acid
  aspartate kinase = any of OMERI03G37830, OMERI01G39580, OMERI08G09660, OMERI01G05160
Leads to: step 2

Step 2. aspartate-semialdehyde dehydrogenase plastidic
4-Phospho-L-aspartate + NADPH + H+ -> L-Aspartate 4-semialdehyde + NADP+ + Pi
Location: plastid stroma
Catalyst: OMERI03G32030, aspartate-semialdehyde dehydrogenase (NADP+) activity (EC 1.2.1.11)
Where:
  L-Aspartate 4-semialdehyde = L-aspartic 4-semialdehyde
Follows, from another pathway: aspartate kinase
Leads to: step 3

Step 3. dihydrodipicolinate synthase plastidic
L-Aspartate 4-semialdehyde + PYR -> 2,3-Dihydrodipicolinate + 2 H2O
Location: plastid stroma
Catalyst: OMERI04G05180, amine-lyase activity (EC 4.3.3)
Where:
  PYR = pyruvate
  2,3-Dihydrodipicolinate = (S)-2,3-dihydrodipicolinic acid
Leads to: step 4

Step 4. dihydrodipicolinate reductase plastidic
2,3-Dihydrodipicolinate + H+ + NAD(P)H -> L-2,3,4,5-Tetrahydrodipicolinate + NAD(P)+
Location: plastid stroma
Catalyst: dihydrodipicolinate reductase, 4-hydroxy-tetrahydrodipicolinate reductase activity (EC 1.17.1.8)
Where:
  NAD(P)H = any of NADH, NADPH
  L-2,3,4,5-Tetrahydrodipicolinate = (S)-2,3,4,5-tetrahydrodipicolinate(2-)
  NAD(P)+ = any of NAD+, NADP+
  dihydrodipicolinate reductase = any of OMERI02G15070, OMERI03G01160, OMERI03G01260, OMERI03G09560
Follows, from another pathway: dihydrodipicolinate synthase
Leads to: step 5

Step 5. diaminopimelate aminotransferase plastidic
L-2,3,4,5-Tetrahydrodipicolinate + L-Glu + H2O -> LL-2,6-Diaminopimelate + 2OG
Location: plastid stroma
Catalyst: diaminopimelate aminotransferase, transaminase activity (EC 2.6.1)
Where:
  L-Glu = L-glutamate(1-)
  LL-2,6-Diaminopimelate = LL-2,6-diaminopimelic acid
  2OG = 2-oxoglutarate(2-)
  diaminopimelate aminotransferase = any of OMERI03G06780, OMERI03G12900
Follows, from another pathway: dihydrodipicolinate reductase

Step 6. diaminopimelate decarboxylase plastidic
H+ + meso-diaminopimelate -> CO2 + L-Lys
Location: plastid stroma
Catalyst: OMERI02G15140, diaminopimelate decarboxylase activity (EC 4.1.1.20)
Where:
  meso-diaminopimelate = meso-2,6-diaminopimelic acid
  L-Lys = L-lysinium(1+)

Participating genes (13): OMERI01G05160, OMERI01G39580, OMERI02G15070, OMERI02G15140, OMERI03G01160, OMERI03G01260, OMERI03G06780, OMERI03G09560, OMERI03G12900, OMERI03G32030, OMERI03G37830, OMERI04G05180, OMERI08G09660

Name of the pathway: Lysine biosynthesis VI
Plant Reactome R-OME-1119419; GO: obsolete L-lysine biosynthetic process via diaminopimelate (GO:0009089)

Parent pathway: Amino acid biosynthesis